A KEGG organism pathway
Organism: Cyclobacterium amurskyense (Prokaryotes > Bacteria > Bacteroidota > Cyclobacterium)
Projected from a reference pathway through KEGG orthologs, so not all of it need apply to this organism.
Only part of this genome's gene assignments is listed here.

## Reaction sequence 1 (genes listed for only part of it)
Step 1: L-Methionine => S-Adenosyl-L-methionine. Reaction R00177.
Step 2: S-Adenosyl-L-methionine => S-Adenosyl-L-homocysteine. Reaction R04858.
Step 3: S-Adenosyl-L-homocysteine => L-Homocysteine. S-Adenosyl-L-homocysteine + H2O <=> Adenosine + L-Homocysteine (R00192, EC 3.13.2.1). Catalysed by adenosylhomocysteinase: CA2015_3358.
Step 4: L-Serine + L-Homocysteine => L-Cystathionine. L-Serine + L-Homocysteine <=> L-Cystathionine + H2O (R01290, EC 4.2.1.22). Catalysed by cystathionine beta-synthase: CA2015_2754.

## Further reactions
  Tetrahydrofolate <=> 5,10-Methylenetetrahydrofolate. [Protein]-S8-aminomethyldihydrolipoyllysine + Tetrahydrofolate <=> Dihydrolipoylprotein + 5,10-Methylenetetrahydrofolate + Ammonia (R04125, EC 2.1.2.10). Catalysed by glycine cleavage system T protein (aminomethyltransferase): CA2015_2711.
  5,10-Methylenetetrahydrofolate <=> Dihydrofolate. dUMP + 5,10-Methylenetetrahydrofolate <=> Dihydrofolate + dTMP (R02101, EC 2.1.1.45). Catalysed by thymidylate synthase: CA2015_4732.
  5,10-Methenyltetrahydrofolate => Folinic acid. Folinic acid <=> 5,10-Methenyltetrahydrofolate + H2O (R02300, EC 2.1.2.10). Catalysed by glycine cleavage system T protein (aminomethyltransferase): CA2015_2711.
  10-Formyltetrahydrofolate <=> Tetrahydrofolate. 10-Formyltetrahydrofolate + 1-(5'-Phosphoribosyl)-5-amino-4-imidazolecarboxamide <=> Tetrahydrofolate + 1-(5'-Phosphoribosyl)-5-formamido-4-imidazolecarboxamide (R04560, EC 2.1.2.3). Catalysed by phosphoribosylaminoimidazolecarboxamide formyltransferase / IMP cyclohydrolase: CA2015_2346.

## Other genes on the map
  CA2015_2427: Dihydrolipoyl dehydrogenase [K00382; EC 1.8.1.4]
  CA2015_3125: Dihydrolipoyl dehydrogenase [K00382; EC 1.8.1.4]

The pathway described above: One carbon pool by folate - Cyclobacterium amurskyense
KEGG pathway camu00670
Class: Metabolism > Metabolism of cofactors and vitamins
